ORGLA02G0317800 targets
Oryza glaberrima, PlantRegMap

Genes with the motif in their promoter (847):
EPlOGLG00000010265 EPlOGLG00000035388 EPlOGLG00000028205 EPlOGLG00000013934 EPlOGLG00000034592 EPlOGLG00000033336 EPlOGLG00000021254 ORGLA08G0214700 EPlOGLG00000006579 ORGLA08G0041600 ORGLA02G0273800 ORGLA08G0217400 ORGLA11G0181100 EPlOGLG00000006067 EPlOGLG00000040849 ORGLA01G0004000 ORGLA08G0148100 ORGLA01G0312700 EPlOGLG00000036012 EPlOGLG00000014065 EPlOGLG00000005064 EPlOGLG00000018567 EPlOGLG00000039790 EPlOGLG00000006738 ORGLA01G0125500
EPlOGLG00000006027 ORGLA03G0403500 ORGLA02G0341300 EPlOGLG00000033374 ORGLA03G0000600 EPlOGLG00000039575 ORGLA01G0402700 ORGLA04G0005900 ORGLA06G0052100 EPlOGLG00000004456 ORGLA11G0108500 ORGLA09G0076900 EPlOGLG00000032290 ORGLA12G0183100 EPlOGLG00000028550 EPlOGLG00000024458 EPlOGLG00000040068 EPlOGLG00000018349 ORGLA10G0016900 EPlOGLG00000011082 ORGLA01G0151400 ORGLA10G0042400 EPlOGLG00000012523 EPlOGLG00000011339 EPlOGLG00000033163
ORGLA05G0210300 ORGLA02G0151800 ORGLA12G0114700 EPlOGLG00000037111 EPlOGLG00000029313 ORGLA10G0140100 EPlOGLG00000038300 ORGLA05G0245600 EPlOGLG00000037009 EPlOGLG00000026454 ORGLA06G0080900 ORGLA08G0119000 EPlOGLG00000018525 ORGLA11G0154600 EPlOGLG00000013787 EPlOGLG00000019723 EPlOGLG00000032554 ORGLA01G0155000 EPlOGLG00000028730 ORGLA08G0213800 EPlOGLG00000021992 ORGLA02G0289800 ORGLA03G0059500 EPlOGLG00000033560 ORGLA02G0300200
EPlOGLG00000040730 ORGLA02G0287600 EPlOGLG00000040926 EPlOGLG00000036906 EPlOGLG00000032190 ORGLA06G0086600 EPlOGLG00000021308 ORGLA01G0357000 ORGLA11G0124700 ORGLA06G0072800 ORGLA02G0207900 ORGLA03G0362000 ORGLA08G0233400 EPlOGLG00000016731 EPlOGLG00000023993 ORGLA03G0412800 ORGLA04G0032000 EPlOGLG00000020122 EPlOGLG00000004571 ORGLA02G0139300 EPlOGLG00000014395 ORGLA03G0366100 ORGLA03G0010300 EPlOGLG00000002392 EPlOGLG00000004137
EPlOGLG00000029243 EPlOGLG00000022599 ORGLA09G0027600 EPlOGLG00000021222 EPlOGLG00000012368 ORGLA01G0392900 EPlOGLG00000024231 EPlOGLG00000040189 EPlOGLG00000025189 EPlOGLG00000021072 ORGLA04G0218000 ORGLA05G0216600 EPlOGLG00000039785 ORGLA03G0100300 EPlOGLG00000001290 EPlOGLG00000009287 ORGLA11G0086800 EPlOGLG00000036721 ORGLA02G0087200 EPlOGLG00000019934 EPlOGLG00000006352 EPlOGLG00000031050 EPlOGLG00000023870 ORGLA05G0119700 ORGLA04G0032100
EPlOGLG00000023624 EPlOGLG00000013217 EPlOGLG00000015927 EPlOGLG00000010156 ORGLA09G0178300 ORGLA04G0147900 ORGLA12G0043900 EPlOGLG00000012573 EPlOGLG00000037653 ORGLA08G0161200 ORGLA07G0255300 ORGLA08G0213700 EPlOGLG00000023696 EPlOGLG00000039728 ORGLA04G0074900 EPlOGLG00000020599 EPlOGLG00000015247 EPlOGLG00000037695 EPlOGLG00000007005 ORGLA05G0194000 ORGLA06G0168000 EPlOGLG00000026878 EPlOGLG00000028349 EPlOGLG00000016856 EPlOGLG00000024387
EPlOGLG00000021868 ORGLA11G0063000 EPlOGLG00000037655 EPlOGLG00000003051 EPlOGLG00000029972 ORGLA07G0175700 ORGLA06G0004100 EPlOGLG00000040298 ORGLA03G0030600 EPlOGLG00000025136 EPlOGLG00000015697 EPlOGLG00000005729 ORGLA05G0034700 ORGLA04G0170600 EPlOGLG00000036049 ORGLA08G0225800 ORGLA02G0160000 EPlOGLG00000040931 ORGLA09G0017700 EPlOGLG00000034351 ORGLA06G0028100 EPlOGLG00000038016 EPlOGLG00000040604 ORGLA10G0160500 EPlOGLG00000038304
EPlOGLG00000028180 ORGLA01G0296300 ORGLA07G0226300 EPlOGLG00000032033 ORGLA03G0140800 ORGLA09G0178100 ORGLA08G0031800 EPlOGLG00000013960 EPlOGLG00000023819 EPlOGLG00000035248 ORGLA06G0065900 EPlOGLG00000006367 EPlOGLG00000039850 ORGLA08G0026600 ORGLA04G0069300 EPlOGLG00000012112 EPlOGLG00000015302 ORGLA12G0000400 EPlOGLG00000003722 EPlOGLG00000013428 ORGLA11G0017800 EPlOGLG00000039749 ORGLA05G0229200 EPlOGLG00000027148 ORGLA07G0237200
ORGLA03G0147400 EPlOGLG00000030540 EPlOGLG00000007958 EPlOGLG00000000711 EPlOGLG00000013429 EPlOGLG00000021407 EPlOGLG00000030038 ORGLA10G0023400 EPlOGLG00000015562 EPlOGLG00000019312 ORGLA06G0124700 EPlOGLG00000022695 ORGLA05G0015400 EPlOGLG00000020990 EPlOGLG00000008481 ORGLA04G0117900 ORGLA01G0002300 ORGLA08G0221000 ORGLA02G0294000 ORGLA08G0085400 EPlOGLG00000039222 ORGLA07G0215200 ORGLA09G0014800 EPlOGLG00000040661 ORGLA03G0376600
ORGLA02G0198800 ORGLA01G0224100 ORGLA06G0140700 EPlOGLG00000027590 ORGLA07G0035000 ORGLA04G0191800 ORGLA04G0078900 ORGLA05G0144700 EPlOGLG00000025976 EPlOGLG00000038427 EPlOGLG00000035164 EPlOGLG00000031906 ORGLA07G0119500 EPlOGLG00000009334 ORGLA10G0110600 EPlOGLG00000037939 EPlOGLG00000041047 ORGLA11G0016100 ORGLA11G0160100 EPlOGLG00000032757 EPlOGLG00000013959 ORGLA09G0037500 ORGLA11G0003500 ORGLA02G0045000 ORGLA06G0077700
ORGLA07G0226000 EPlOGLG00000032809 EPlOGLG00000001084 ORGLA02G0304400 ORGLA01G0142800 EPlOGLG00000002917 EPlOGLG00000015506 ORGLA09G0151300 ORGLA01G0038500 ORGLA02G0329800 EPlOGLG00000015011 ORGLA03G0096900 EPlOGLG00000011194 ORGLA07G0157800 EPlOGLG00000038005 ORGLA12G0000600 ORGLA06G0238700 ORGLA03G0331000 EPlOGLG00000015448 EPlOGLG00000015887 ORGLA04G0001300 ORGLA09G0057500 EPlOGLG00000037365 EPlOGLG00000021291 EPlOGLG00000037899
ORGLA07G0007200 ORGLA05G0125600 EPlOGLG00000004904 EPlOGLG00000017101 EPlOGLG00000034036 EPlOGLG00000025713 ORGLA09G0112400 ORGLA09G0155500 ORGLA10G0020200 ORGLA07G0168000 ORGLA03G0388900 ORGLA07G0064800 EPlOGLG00000006180 ORGLA12G0087600 EPlOGLG00000012035 ORGLA05G0134800 EPlOGLG00000037478 ORGLA07G0259800 EPlOGLG00000036092 ORGLA12G0004100 ORGLA10G0079100 EPlOGLG00000031029 EPlOGLG00000003774 ORGLA03G0084400 EPlOGLG00000001887
ORGLA11G0213200 ORGLA02G0052200 EPlOGLG00000019159 EPlOGLG00000018067 ORGLA03G0119200 EPlOGLG00000016616 ORGLA04G0000900 ORGLA03G0193200 EPlOGLG00000009506 ORGLA08G0210900 EPlOGLG00000016679 EPlOGLG00000016340 ORGLA07G0070800 EPlOGLG00000019442 ORGLA04G0233400 ORGLA03G0204700 ORGLA07G0218900 EPlOGLG00000033076 EPlOGLG00000037851 EPlOGLG00000025243 EPlOGLG00000002657 EPlOGLG00000027557 EPlOGLG00000023231 EPlOGLG00000012348 ORGLA12G0047700
ORGLA12G0143900 EPlOGLG00000035782 EPlOGLG00000037663 EPlOGLG00000020425 EPlOGLG00000037856 ORGLA01G0186400 ORGLA11G0132900 ORGLA01G0076100 EPlOGLG00000000710 EPlOGLG00000012803 ORGLA11G0004500 EPlOGLG00000040511 ORGLA02G0118700 ORGLA02G0221200 ORGLA05G0229500 EPlOGLG00000036601 EPlOGLG00000034901 ORGLA08G0201400 EPlOGLG00000027861 ORGLA07G0244700 ORGLA02G0200700 EPlOGLG00000003921 ORGLA01G0048800 ORGLA02G0255000 ORGLA02G0094200
EPlOGLG00000008379 ORGLA09G0094100 EPlOGLG00000018129 EPlOGLG00000040697 ORGLA10G0061400 EPlOGLG00000006325 EPlOGLG00000002154 ORGLA01G0217800 EPlOGLG00000036016 EPlOGLG00000023604 EPlOGLG00000013484 EPlOGLG00000005049 EPlOGLG00000008708 EPlOGLG00000021888 ORGLA01G0054000 EPlOGLG00000038140 ORGLA05G0152900 EPlOGLG00000030358 EPlOGLG00000028469 EPlOGLG00000013889 ORGLA02G0152200 EPlOGLG00000040635 ORGLA07G0128200 EPlOGLG00000004436 EPlOGLG00000008002
ORGLA02G0194700 ORGLA09G0152400 ORGLA11G0169500 ORGLA09G0047600 EPlOGLG00000024422 ORGLA07G0141700 EPlOGLG00000023097 ORGLA06G0132700 ORGLA12G0165900 EPlOGLG00000012611 ORGLA10G0167200 ORGLA09G0018400 ORGLA12G0034600 EPlOGLG00000034321 ORGLA01G0075200 EPlOGLG00000029172 EPlOGLG00000009892 ORGLA07G0039000 ORGLA06G0258800 ORGLA02G0196200 EPlOGLG00000027142 ORGLA11G0068000 EPlOGLG00000031718 EPlOGLG00000014367 EPlOGLG00000004587
EPlOGLG00000013105 ORGLA04G0016700 ORGLA03G0400600 EPlOGLG00000027327 EPlOGLG00000016500 EPlOGLG00000039398 ORGLA06G0003700 ORGLA03G0125300 ORGLA02G0176700 EPlOGLG00000037650 EPlOGLG00000040128 EPlOGLG00000016236 ORGLA03G0206600 EPlOGLG00000024373 EPlOGLG00000023681 EPlOGLG00000028078 EPlOGLG00000040347 EPlOGLG00000003315 EPlOGLG00000032287 EPlOGLG00000038290 EPlOGLG00000025013 ORGLA02G0092000 EPlOGLG00000012802 EPlOGLG00000033689 EPlOGLG00000039219
ORGLA10G0073800 ORGLA02G0358200 EPlOGLG00000007006 ORGLA07G0104100 EPlOGLG00000014606 EPlOGLG00000031869 ORGLA06G0008100 ORGLA02G0073700 EPlOGLG00000021997 ORGLA03G0163500 ORGLA04G0020100 EPlOGLG00000013262 EPlOGLG00000028651 EPlOGLG00000001942 EPlOGLG00000001097 EPlOGLG00000039891 ORGLA12G0117700 ORGLA04G0273700 EPlOGLG00000034860 ORGLA08G0069900 EPlOGLG00000001487 ORGLA01G0396700 EPlOGLG00000001363 ORGLA04G0181400 ORGLA07G0251200
EPlOGLG00000014807 EPlOGLG00000008044 EPlOGLG00000041112 EPlOGLG00000037905 EPlOGLG00000019299 EPlOGLG00000012176 EPlOGLG00000012125 ORGLA03G0034900 ORGLA03G0224800 ORGLA08G0099100 ORGLA05G0089100 EPlOGLG00000001374 ORGLA01G0128700 EPlOGLG00000011019 ORGLA09G0054900 EPlOGLG00000039394 ORGLA10G0074200 EPlOGLG00000010358 EPlOGLG00000018715 EPlOGLG00000022958 orf63 ORGLA03G0007400 EPlOGLG00000006093 EPlOGLG00000009438 ORGLA04G0164900
EPlOGLG00000020005 EPlOGLG00000039568 EPlOGLG00000022640 EPlOGLG00000022810 EPlOGLG00000001221 EPlOGLG00000037893 EPlOGLG00000025705 EPlOGLG00000025248 ORGLA07G0098600 ORGLA11G0178100 ORGLA04G0226700 EPlOGLG00000015620 ORGLA11G0025800 ORGLA02G0307900 EPlOGLG00000022042 EPlOGLG00000015769 ORGLA12G0165500 ORGLA02G0156800 ORGLA01G0063300 ORGLA03G0403100 ORGLA06G0300700 EPlOGLG00000037599 ORGLA02G0101200 EPlOGLG00000022573 EPlOGLG00000016720
ORGLA08G0061400 EPlOGLG00000007720 ORGLA04G0095100 EPlOGLG00000041177 EPlOGLG00000032764 EPlOGLG00000011700 ORGLA03G0388700 EPlOGLG00000032199 ORGLA12G0016500 EPlOGLG00000031444 ORGLA01G0049600 EPlOGLG00000024936 EPlOGLG00000002120 EPlOGLG00000001343 EPlOGLG00000010531 EPlOGLG00000003121 EPlOGLG00000007817 EPlOGLG00000001469 ORGLA03G0146900 ORGLA11G0042900 EPlOGLG00000016928 EPlOGLG00000036569 EPlOGLG00000015509 ORGLA10G0112300 ORGLA03G0275600
ORGLA01G0263900 EPlOGLG00000038047 EPlOGLG00000022525 EPlOGLG00000040844 EPlOGLG00000036772 EPlOGLG00000025712 EPlOGLG00000002171 EPlOGLG00000006302 EPlOGLG00000004516 EPlOGLG00000014831 ORGLA04G0065200 EPlOGLG00000006402 EPlOGLG00000014509 EPlOGLG00000036295 EPlOGLG00000039200 EPlOGLG00000041061 ORGLA08G0215000 EPlOGLG00000005056 ORGLA06G0003300 EPlOGLG00000002320 ORGLA08G0101400 ORGLA11G0171000 ORGLA12G0024600 EPlOGLG00000039851 EPlOGLG00000029664
EPlOGLG00000026062 EPlOGLG00000024893 ORGLA09G0151700 EPlOGLG00000018682 EPlOGLG00000005395 ORGLA09G0029300 ORGLA12G0125400 EPlOGLG00000020563 ORGLA02G0359000 ORGLA01G0068900 EPlOGLG00000034313 EPlOGLG00000021891 ORGLA11G0180100 ORGLA05G0110100 EPlOGLG00000025818 ORGLA09G0087800 EPlOGLG00000015450 EPlOGLG00000037051 ORGLA07G0088800 ORGLA02G0016900 EPlOGLG00000031899 ORGLA02G0131000 ORGLA01G0265000 ORGLA03G0092200 EPlOGLG00000035264
EPlOGLG00000002936 EPlOGLG00000036175 ORGLA11G0073000 EPlOGLG00000023753 ORGLA01G0344200 ORGLA11G0172000 ORGLA04G0032900 EPlOGLG00000037703 ORGLA12G0077200 EPlOGLG00000019537 EPlOGLG00000034714 EPlOGLG00000035808 EPlOGLG00000034708 EPlOGLG00000034921 ORGLA12G0146500 ORGLA08G0003000 EPlOGLG00000022839 ORGLA10G0001300 EPlOGLG00000005583 EPlOGLG00000004459 ORGLA03G0219100 ORGLA10G0167300 EPlOGLG00000005751 ORGLA07G0247800 EPlOGLG00000024903
EPlOGLG00000009645 EPlOGLG00000013710 EPlOGLG00000037894 EPlOGLG00000023589 EPlOGLG00000030868 EPlOGLG00000031868 EPlOGLG00000006608 EPlOGLG00000018620 EPlOGLG00000037943 ORGLA01G0401300 ORGLA05G0133300 EPlOGLG00000035693 ORGLA01G0051600 ORGLA03G0044200 EPlOGLG00000017091 ORGLA01G0187100 EPlOGLG00000028055 EPlOGLG00000012190 ORGLA01G0403400 ORGLA11G0217700 ORGLA01G0143000 ORGLA08G0002200 EPlOGLG00000022056 ORGLA05G0201000 EPlOGLG00000001622
ORGLA03G0145700 EPlOGLG00000003769 ORGLA01G0142000 EPlOGLG00000003925 EPlOGLG00000030596 EPlOGLG00000022234 ORGLA05G0069800 EPlOGLG00000036609 EPlOGLG00000033805 ORGLA03G0276600 ORGLA10G0029900 ORGLA01G0300700 EPlOGLG00000009993 ORGLA02G0270500 ORGLA06G0221400 EPlOGLG00000002391 ORGLA04G0156100 ORGLA02G0071600 EPlOGLG00000005451 EPlOGLG00000015193 ORGLA01G0039100 EPlOGLG00000032154 ORGLA09G0110200 EPlOGLG00000039201 EPlOGLG00000013853
ORGLA01G0283300 EPlOGLG00000031089 EPlOGLG00000018967 EPlOGLG00000028153 EPlOGLG00000016626 ORGLA10G0095700 ORGLA01G0381300 EPlOGLG00000015779 ORGLA12G0014200 EPlOGLG00000012385 EPlOGLG00000031888 EPlOGLG00000015831 ORGLA07G0098200 ORGLA08G0018200 ORGLA01G0397700 EPlOGLG00000018432 EPlOGLG00000025118 EPlOGLG00000014381 ORGLA08G0212900 ORGLA03G0029300 EPlOGLG00000018653 EPlOGLG00000001211 EPlOGLG00000002065 EPlOGLG00000010812 EPlOGLG00000031803
EPlOGLG00000017111 EPlOGLG00000021049 ORGLA07G0203700 EPlOGLG00000023790 ORGLA09G0095400 EPlOGLG00000040924 ORGLA12G0029900 EPlOGLG00000041166 EPlOGLG00000009115 ORGLA03G0171600 EPlOGLG00000002393 ORGLA03G0366000 EPlOGLG00000040545 ORGLA07G0171000 EPlOGLG00000033625 ORGLA09G0038000 EPlOGLG00000038225 ORGLA03G0020300 ORGLA03G0191800 ORGLA10G0081300 ORGLA07G0035100 EPlOGLG00000025863 EPlOGLG00000040195 ORGLA10G0160400 ORGLA03G0367200
EPlOGLG00000037442 ORGLA04G0203300 EPlOGLG00000019022 ORGLA12G0096900 ORGLA02G0357700 ORGLA08G0106100 EPlOGLG00000037882 EPlOGLG00000017415 EPlOGLG00000018374 EPlOGLG00000028820 EPlOGLG00000027140 EPlOGLG00000020964 ORGLA04G0245400 ORGLA03G0256600 EPlOGLG00000034079 EPlOGLG00000032254 EPlOGLG00000007756 EPlOGLG00000007772 EPlOGLG00000013529 EPlOGLG00000021990 EPlOGLG00000015677 ORGLA01G0320300 ORGLA09G0098800 EPlOGLG00000023460 EPlOGLG00000033434
EPlOGLG00000011397 ORGLA01G0343000 EPlOGLG00000014405 ORGLA04G0146200 EPlOGLG00000022165 EPlOGLG00000015051 EPlOGLG00000014574 EPlOGLG00000020168 ORGLA05G0211500 EPlOGLG00000035799 ORGLA03G0413100 EPlOGLG00000018570 ORGLA10G0005200 EPlOGLG00000021906 ORGLA11G0038100 EPlOGLG00000024081 EPlOGLG00000018127 EPlOGLG00000001465 ORGLA02G0115500 ORGLA02G0107300 EPlOGLG00000006482 ORGLA02G0168800 EPlOGLG00000015468 ORGLA02G0003800 ORGLA09G0098900
EPlOGLG00000013086 EPlOGLG00000026644 EPlOGLG00000016415 EPlOGLG00000011216 EPlOGLG00000010939 EPlOGLG00000003089 ORGLA04G0045700 ORGLA05G0210000 EPlOGLG00000028678 EPlOGLG00000023171 EPlOGLG00000008566 EPlOGLG00000023046 ORGLA01G0047600 ORGLA12G0094500 EPlOGLG00000010827 ORGLA06G0253300 ORGLA12G0159100 ORGLA11G0017600 EPlOGLG00000030010 EPlOGLG00000001859 EPlOGLG00000020672 ORGLA06G0222600 ORGLA01G0189800 ORGLA11G0004400 EPlOGLG00000011043
EPlOGLG00000005677 ORGLA12G0137500 EPlOGLG00000014944 ORGLA06G0225300 EPlOGLG00000022935 ORGLA11G0070900 EPlOGLG00000038907 ORGLA01G0163100 ORGLA01G0210800 EPlOGLG00000034394 ORGLA09G0164300 ORGLA10G0130400 EPlOGLG00000013148 ORGLA06G0203000 ORGLA01G0044200 ORGLA04G0226500 ORGLA09G0043900 ORGLA03G0369500 EPlOGLG00000037656 ORGLA07G0145800 EPlOGLG00000027190 EPlOGLG00000013857 EPlOGLG00000029044 ORGLA08G0034700 ORGLA08G0154900
ORGLA08G0005800 EPlOGLG00000024829 ORGLA03G0027500 EPlOGLG00000012689 ORGLA03G0065000 EPlOGLG00000022106 ORGLA03G0007300 ORGLA02G0155300 EPlOGLG00000036011 EPlOGLG00000040074 ORGLA09G0137600 EPlOGLG00000032155 EPlOGLG00000001335 EPlOGLG00000001253 ORGLA06G0124500 EPlOGLG00000015215 EPlOGLG00000023941 ORGLA08G0087000 ORGLA06G0077100 ORGLA03G0324900 ORGLA03G0409900 ORGLA12G0191700 ORGLA05G0019800 ORGLA06G0167900 ORGLA08G0008900
EPlOGLG00000026847 ORGLA10G0126600 EPlOGLG00000017697 ORGLA07G0016200 EPlOGLG00000006065 EPlOGLG00000023630 EPlOGLG00000024080 EPlOGLG00000021260 ORGLA11G0215600 ORGLA03G0122800 ORGLA02G0257800 EPlOGLG00000037904 ORGLA04G0208800 ORGLA02G0187300 ORGLA06G0140200 EPlOGLG00000030779 ORGLA02G0352000 EPlOGLG00000022263 EPlOGLG00000021998 ORGLA03G0324000 EPlOGLG00000007001 EPlOGLG00000033208
